A KEGG organism pathway
Organism: Vidua chalybeata (village indigobird) (Eukaryotes > Animals > Birds > Passeriformes)
Projected from a reference pathway through KEGG orthologs, so not all of it need apply to this organism.
Only part of this genome's gene assignments is listed here.

[Interactions and regulation (reference wiring, genes placed by orthology)]
- FASLG activates FAS.
- FAS activates FADD.
- FADD activates 128790614 [CASP10].
- CFLAR inhibits 128790614 [CASP10].
- The complex of TRAF2 + ERN2/ERN1 activates MAP3K5.
- MAP3K5 activates MAPK10/MAPK8/MAPK9 by phosphorylation.
- MAPK10/MAPK8/MAPK9 inhibits BCL2L1 and BCL2 by phosphorylation.
- MAPK10/MAPK8/MAPK9 activates JUN and FOS by phosphorylation.
- BCL2 inhibits BAK1.
- BCL2L1 inhibits BAK1.
- FOS induces expression of FAS and FASLG.
- JUN induces expression of FAS and FASLG.
- EIF2AK3 phosphorylates EIF2S1.
- EIF2S1 activates ATF4.
- Calcium cation activates CAPN11 group (CAPN11, CAPN1, CAPN2, 128788317 [CAPN2]).
- TNFRSF1A activates the complex of FADD + TRADD and the complex of TRAF2 + TRADD.
- The complex of FADD + TRADD activates 128790614 [CASP10].
- TRAF2 activates DAB2IP and MAP3K14.
- DAB2IP activates MAP3K5.
- MAP3K14 activates CHUK/IKBKB/IKBKG by phosphorylation.
- CHUK/IKBKB/IKBKG phosphorylates NFKBIA.
- NFKBIA dissociates from NFKB1.
- NFKB1 induces expression of PTPN13, CFLAR, XIAP/128783552 [BIRC2_3], GADD45G/GADD45A/GADD45B, TRAF1/TRAF2 and BCL2L1.
- CTSB group (CTSB, CTSC, CTSH, CTSL, CTSZ, 128801120 [CTSK], 128800492 [CTSL], 128801113 [CTSS]) inhibits BCL2L1, BCL2 and XIAP/128783552 [BIRC2_3].
- XIAP/128783552 [BIRC2_3] inhibits CASP9, CASP3 and CASP7.
- CASP7 inhibits PARP1/PARP3 and ACTB/ACTG1/128794856 [ACTB_G1].
- CASP3 inhibits SPTAN1, PARP1/PARP3, DFFA and ACTB/ACTG1/128794856 [ACTB_G1].
- CASP9 inhibits PARP1/PARP3.
- CASP9 activates CASP6, CASP3 and CASP7.
- CASP6 inhibits ACTB/ACTG1/128794856 [ACTB_G1].
- DIABLO inhibits XIAP/128783552 [BIRC2_3].
- SEPTIN4 inhibits XIAP/128783552 [BIRC2_3].
- HTRA2 inhibits XIAP/128783552 [BIRC2_3].
- 128798195 [CYC] activates CASP9.
- 128798195 [CYC] binds APAF1.
- APAF1 activates CASP9.
- NGF activates NTRK1.
- NTRK1 indirectly activates PIK3CB group (PIK3CB, PIK3CA, PIK3CD, PIK3R1, PIK3R3, PIK3R2) and KRAS/NRAS.
- KRAS/NRAS activates RAF1.
- RAF1 activates MAP2K1/MAP2K2 by phosphorylation.
- MAP2K1/MAP2K2 activates MAPK1 by phosphorylation.
- MAPK1 indirectly induces expression of BCL2.
- PIK3CB group activates Phosphatidylinositol-3,4,5-trisphosphate.
- Phosphatidylinositol-3,4,5-trisphosphate activates PDPK1.
- PDPK1 activates AKT3/AKT1 by phosphorylation.
- AKT3/AKT1 activates CHUK/IKBKB/IKBKG by phosphorylation.
- CSF2RB activates KRAS/NRAS.
- CSF2RB indirectly activates PIK3CB group.

[Genes]
- PIK3CB (128792956): phosphatidylinositol-4,5-bisphosphate 3-kinase catalytic subunit alpha/beta/delta [K00922; EC 2.7.1.153]
- PIK3CA (128793042): phosphatidylinositol-4,5-bisphosphate 3-kinase catalytic subunit alpha/beta/delta [K00922; EC 2.7.1.153]
- PIK3CD (128798989): phosphatidylinositol-4,5-bisphosphate 3-kinase catalytic subunit alpha/beta/delta [K00922; EC 2.7.1.153]
- CTSC (128784578): cathepsin C [K01275; EC 3.4.14.1]
- CTSB (128785626): cathepsin B [K01363; EC 3.4.22.1]
- 128800492: cathepsin L [K01365; EC 3.4.22.15]
- CTSL (128802571): cathepsin L [K01365; EC 3.4.22.15]
- CTSH (128794434): cathepsin H [K01366; EC 3.4.22.16]
- CAPN11 (128785788): calpain-1 [K01367; EC 3.4.22.52]
- CAPN1 (128801888): calpain-1 [K01367; EC 3.4.22.52]
- 128801113: cathepsin S [K01368; EC 3.4.22.27]
- 128801120: cathepsin K [K01371; EC 3.4.22.38]
- APAF1 (128788592): apoptotic protease-activating factor [K02084]
- BCL2 (128797068): apoptosis regulator Bcl-2 [K02161]
- CASP2 (128784659): caspase 2 [K02186; EC 3.4.22.55]
- CASP3 (128786656): caspase 3 [K02187; EC 3.4.22.56]
- DFFA (128798958): DNA fragmentation factor, 45 kD, alpha subunit [K02310]
- FADD (128789432): FAS-associated death domain protein [K02373]
- PTPN13 (128787210): tyrosine-protein phosphatase non-receptor type 13 [K02374]
- NFKB1 (128787060): nuclear factor NF-kappa-B p105 subunit [K02580]
- NGF (128799581): nerve growth factor, beta [K02582]
- PIK3R1 (128781713): phosphoinositide-3-kinase regulatory subunit alpha/beta/delta [K02649]
- PIK3R3 (128792004): phosphoinositide-3-kinase regulatory subunit alpha/beta/delta [K02649]
- PIK3R2 (128800581): phosphoinositide-3-kinase regulatory subunit alpha/beta/delta [K02649]
- TNFRSF1A (128784028): tumor necrosis factor receptor superfamily member 1A [K03158]
- TRADD (128793691): tumor necrosis factor receptor type 1-associated DEATH domain protein [K03171]
- TRAF1 (128798702): TNF receptor-associated factor 1 [K03172]
- TRAF2 (128798683): TNF receptor-associated factor 2 [K03173; EC 2.3.2.27]
- NTRK1 (128801203): neurotrophic tyrosine kinase receptor type 1 [K03176; EC 2.7.10.1]
- EIF2S1 (128790203): translation initiation factor 2 subunit 1 [K03237]
- CAPN2 (128786164): calpain-2 [K03853; EC 3.4.22.53]
- 128788317: calpain-2 [K03853; EC 3.4.22.53]
- RAF1 (128793917): RAF proto-oncogene serine/threonine-protein kinase [K04366; EC 2.7.11.1]
- MAP2K1 (128794638): mitogen-activated protein kinase kinase 1 [K04368; EC 2.7.12.2]
- MAP2K2 (128800697): mitogen-activated protein kinase kinase 2 [K04369; EC 2.7.12.2]
- MAPK1 (128796975): mitogen-activated protein kinase 1/3 [K04371; EC 2.7.11.24]
- ATF4 (128788627): cyclic AMP-dependent transcription factor ATF-4 [K04374]
- FOS (128789414): proto-oncogene protein c-fos [K04379]
- FASLG (128792512): tumor necrosis factor ligand superfamily member 6 [K04389]
- FAS (128791299): tumor necrosis factor receptor superfamily member 6 [K04390]
- CASP6 (128787174): caspase 6 [K04396; EC 3.4.22.59]
- CASP7 (128791834): caspase 7 [K04397; EC 3.4.22.60]
- CASP9 (128799011): caspase 9 [K04399; EC 3.4.22.62]
- 128790614: caspase 10 [K04400; EC 3.4.22.63]
- GADD45G (128781787): growth arrest and DNA-damage-inducible protein [K04402]
- GADD45A (128792383): growth arrest and DNA-damage-inducible protein [K04402]
- GADD45B (128800736): growth arrest and DNA-damage-inducible protein [K04402]
- MAP3K5 (128784982): mitogen-activated protein kinase kinase kinase 5 [K04426; EC 2.7.11.25]
- MAPK10 (128787147): mitogen-activated protein kinase 8/9/10 (c-Jun N-terminal kinase) [K04440; EC 2.7.11.24]
- MAPK8 (128791294): mitogen-activated protein kinase 8/9/10 (c-Jun N-terminal kinase) [K04440; EC 2.7.11.24]
- MAPK9 (128795930): mitogen-activated protein kinase 8/9/10 (c-Jun N-terminal kinase) [K04440; EC 2.7.11.24]
- JUN (128791995): transcription factor AP-1 [K04448]
- AKT3 (128785101): RAC serine/threonine-protein kinase [K04456; EC 2.7.11.1]
- AKT1 (128789564): RAC serine/threonine-protein kinase [K04456; EC 2.7.11.1]
- MAP3K14 (128800243): mitogen-activated protein kinase kinase kinase 14 [K04466; EC 2.7.11.25]
- CHUK (128791441): inhibitor of nuclear factor kappa-B kinase subunit alpha [K04467; EC 2.7.11.10]
- BCL2L1 (128796791): Bcl-2-like 1 (apoptosis regulator Bcl-X) [K04570]
- TNFSF10 (128793171): tumor necrosis factor ligand superfamily member 10 [K04721]
- CFLAR (128790613): CASP8 and FADD-like apoptosis regulator [K04724]
- XIAP (128795245): E3 ubiquitin-protein ligase XIAP [K04725; EC 2.3.2.27]
- AIFM1 (128794994): apoptosis-inducing factor 1 [K04727; EC 1.-.-.-]
- NFKBIA (128789094): NF-kappa-B inhibitor alpha [K04734]
- CSF2RB (128788365): cytokine receptor common subunit beta [K04738]
- ITPR1 (128793998): inositol 1,4,5-triphosphate receptor type 1 [K04958]
- ITPR2 (128787803): inositol 1,4,5-triphosphate receptor type 2 [K04959]
- 128794856: actin beta/gamma 1 [K05692]
- ACTB (128796425): actin beta/gamma 1 [K05692]
- ACTG1 (128797881): actin beta/gamma 1 [K05692]
- SPTAN1 (128798496): spectrin alpha, non-erythrocytic (fodrin) [K06114]
- PDPK1 (128796041): 3-phosphoinositide dependent protein kinase-1 [K06276; EC 2.7.11.1]
- IKBKB (128800921): inhibitor of nuclear factor kappa-B kinase subunit beta [K07209; EC 2.7.11.10]
- IKBKG (128801835): inhibitor of nuclear factor kappa-B kinase subunit gamma [K07210]
- KRAS (128788093): GTPase KRas [K07827]
- NRAS (128799618): GTPase NRas [K07828]
- CTSZ (128796913): cathepsin X [K08568; EC 3.4.18.1]
- HTRA2 (128787011): HtrA serine peptidase 2 [K08669; EC 3.4.21.108]
- 128798195: cytochrome c [K08738]
- ERN2 (128796230): serine/threonine-protein kinase/endoribonuclease IRE1 [K08852; EC 2.7.11.1, 3.1.26.-]
- ERN1 (128797660): serine/threonine-protein kinase/endoribonuclease IRE1 [K08852; EC 2.7.11.1, 3.1.26.-]
- EIF2AK3 (128787143): eukaryotic translation initiation factor 2-alpha kinase 3 [K08860; EC 2.7.11.1]
- PIDD1 (128790034): leucine-rich repeats and death domain-containing protein [K10130]
- DIABLO (128797305): diablo [K10522]
- PARP3 (128794366): protein mono-ADP-ribosyltransferase 3/4 [K10798; EC 2.4.2.-]
- BAK1 (128799347): Bcl-2 homologous antagonist/killer [K14021]
- 128783552: baculoviral IAP repeat-containing protein 2/3 [K16060]
- SEPTIN4 (128798190): septin 4 [K16943]
- DAB2IP (128798419): disabled homolog 2-interacting protein [K19901]
- PARP1 (128786130): poly [ADP-ribose] polymerase 1 [K24070; EC 2.4.2.30]

This pathway is Apoptosis - Vidua chalybeata (village indigobird).
KEGG pathway vcha04210
Class: Cellular Processes > Cell growth and death
